A KEGG organism pathway
Organism: Phragmites australis (common reed) (Eukaryotes > Plants > Monocots > Grass family)
The steps and any description are KEGG's general ones. This genome's genes are matched to them by orthology.

Reaction sequence 1 (genes listed for only part of it):
(1) Geranylgeranyl diphosphate => Prephytoene diphosphate. 2 Geranylgeranyl diphosphate <=> Diphosphate + Prephytoene diphosphate (R02065, EC 2.5.1.32). Catalysed by 15-cis-phytoene synthase: 133897354, 133901368, 133904797, 133906496, 133927448, 133931194.
(2) Prephytoene diphosphate => 15-cis-Phytoene. Prephytoene diphosphate <=> Diphosphate + 15-cis-Phytoene (R04218, EC 2.5.1.32). Catalysed by 15-cis-phytoene synthase: 133897354, 133901368, 133904797, 133906496, 133927448, 133931194.
(3) 15-cis-Phytoene => 15,9'-dicis-Phytofluene. 15-cis-Phytoene + Plastoquinone <=> 15,9'-dicis-Phytofluene + Plastoquinol (R09653, EC 1.3.5.5). Catalysed by 15-cis-phytoene desaturase: 133911752, 133916790.
(4) 15,9'-dicis-Phytofluene => 9,15,9'-tricis-zeta-Carotene. 15,9'-dicis-Phytofluene + Plastoquinone <=> 9,15,9'-tricis-zeta-Carotene + Plastoquinol (R09654, EC 1.3.5.5). Catalysed by 15-cis-phytoene desaturase: 133911752, 133916790.
(5) 9,15,9'-tricis-zeta-Carotene <=> 9,9'-dicis-zeta-Carotene (R09655, EC 5.2.1.12). Catalysed by zeta-carotene isomerase: 133905296, 133905931.
(6) 9,9'-dicis-zeta-Carotene => 7,9,9'-tricis-Neurosporene. 9,9'-dicis-zeta-Carotene + Quinone <=> 7,9,9'-tricis-Neurosporene + Hydroquinone (R09656, EC 1.3.5.6). Catalysed by zeta-carotene desaturase: 133890650, 133892664.
(7) 7,9,9'-tricis-Neurosporene => 7,9,7',9'-tetracis-Lycopene. 7,9,9'-tricis-Neurosporene + Quinone <=> 7,9,7',9'-tetracis-Lycopene + Hydroquinone (R09658, EC 1.3.5.6). Catalysed by zeta-carotene desaturase: 133890650, 133892664.
(8) 7,9,7',9'-tetracis-Lycopene <=> Lycopene (R07512, EC 5.2.1.13). Catalysed by prolycopene isomerase: 133899960.
(9) From the product of step 2: 15-cis-Phytoene => all-trans-Phytofluene. Reaction R09692. No gene is listed for this step.
(10) all-trans-Phytofluene => all-trans-zeta-Carotene. all-trans-Phytofluene + Acceptor <=> all-trans-zeta-Carotene + Reduced acceptor (R04787, EC 1.3.5.5). Catalysed by 15-cis-phytoene desaturase: 133911752, 133916790.
(11) all-trans-zeta-Carotene => all-trans-Neurosporene. all-trans-zeta-Carotene + Reduced acceptor + Oxygen <=> all-trans-Neurosporene + 2 H2O + Acceptor (R04798, EC 1.3.5.6). Catalysed by zeta-carotene desaturase: 133890650, 133892664.
(12) all-trans-Neurosporene => Lycopene. all-trans-Neurosporene + Reduced acceptor + Oxygen <=> Lycopene + Acceptor + 2 H2O (R04800, EC 1.3.5.6). Catalysed by zeta-carotene desaturase: 133890650, 133892664.

Reaction sequence 2:
(1) 9'-cis-Neoxanthin => Xanthoxin. 9'-cis-Neoxanthin + Oxygen <=> Xanthoxin + C25-Allenic-apo-aldehyde (R06952, EC 1.13.11.51). Catalysed by 9-cis-epoxycarotenoid dioxygenase: 133891532, 133891902, 133905548, 133905686, 133912946, 133915803, 133919609, 133919613.
(2) New starting compound: 9-cis-Violaxanthin => Xanthoxin. 9-cis-Violaxanthin + Oxygen <=> Xanthoxin + C25-Epoxy-apo-aldehyde (R06953, EC 1.13.11.51). Catalysed by 9-cis-epoxycarotenoid dioxygenase: 133891532, 133891902, 133905548, 133905686, 133912946, 133915803, 133919609, 133919613.
(3) Xanthoxin => Abscisic aldehyde. Xanthoxin + NAD+ <=> Abscisic aldehyde + NADH + H+ (R06954, EC 1.1.1.288). Catalysed by xanthoxin dehydrogenase: 133915179.
(4) Abscisic aldehyde => Abscisate. Abscisic aldehyde + H2O + Oxygen <=> Abscisate + Hydrogen peroxide (R06957, EC 1.2.3.14). Catalysed by abscisic-aldehyde oxidase: 133890497, 133890932, 133893701, 133928506.

Reaction sequence 3:
(1) Lycopene <=> delta-Carotene (R06963, EC 5.5.1.18). Catalysed by lycopene epsilon-cyclase: 133905402.
(2) delta-Carotene <=> alpha-Carotene (R06962, EC 5.5.1.19). Catalysed by lycopene beta-cyclase: 133918538, 133922502.
(3) alpha-Carotene => Zeinoxanthin. alpha-Carotene + 2 Reduced ferredoxin + H+ + Oxygen <=> Zeinoxanthin + 2 Oxidized ferredoxin + H2O (R07530, EC 1.14.15.24). Catalysed by beta-carotene 3-hydroxylase: 133889152, 133911471, 133917040, 133924824.
(4) Zeinoxanthin => Lutein. Zeinoxanthin + [Reduced NADPH---hemoprotein reductase] + Oxygen <=> Lutein + [Oxidized NADPH---hemoprotein reductase] + H2O (R07531, EC 1.14.14.158). Catalysed by carotenoid epsilon hydroxylase: 133903387.

Reaction sequence 4:
(1) Violaxanthin => Antheraxanthin. Violaxanthin + Ascorbate <=> Antheraxanthin + Dehydroascorbate + H2O (R07178, EC 1.23.5.1). Catalysed by violaxanthin de-epoxidase: 133888087.
(2) Antheraxanthin => Zeaxanthin. Antheraxanthin + Ascorbate <=> Zeaxanthin + Dehydroascorbate + H2O (R07179, EC 1.23.5.1). Catalysed by violaxanthin de-epoxidase: 133888087.
(3) Zeaxanthin => Antheraxanthin. Zeaxanthin + 2 Reduced ferredoxin + 2 H+ + Oxygen <=> Antheraxanthin + 2 Oxidized ferredoxin + H2O (R06946, EC 1.14.15.21). Catalysed by zeaxanthin epoxidase: 133888242, 133924316.
(4) Antheraxanthin => Violaxanthin. Antheraxanthin + 2 Reduced ferredoxin + 2 H+ + Oxygen <=> Violaxanthin + 2 Oxidized ferredoxin + H2O (R06947, EC 1.14.15.21). Catalysed by zeaxanthin epoxidase: 133888242, 133924316.

Reaction sequence 5:
(1) Lycopene <=> gamma-Carotene (R05341, EC 5.5.1.19). Catalysed by lycopene beta-cyclase: 133918538, 133922502.
(2) gamma-Carotene <=> beta-Carotene (R03824, EC 5.5.1.19). Catalysed by lycopene beta-cyclase: 133918538, 133922502.
(3) beta-Carotene => beta-Cryptoxanthin. beta-Carotene + 2 Reduced ferredoxin + H+ + Oxygen <=> beta-Cryptoxanthin + 2 Oxidized ferredoxin + H2O (R07558, EC 1.14.15.24). Catalysed by beta-carotene 3-hydroxylase: 133889152, 133911471, 133917040, 133924824.
(4) beta-Cryptoxanthin => Zeaxanthin. beta-Cryptoxanthin + 2 Reduced ferredoxin + H+ + Oxygen <=> Zeaxanthin + 2 Oxidized ferredoxin + H2O (R07559, EC 1.14.15.24). Catalysed by beta-carotene 3-hydroxylase: 133889152, 133911471, 133917040, 133924824.

Further reactions:
* Canthaxanthin => Phoenicoxanthin. Canthaxanthin + 2 Reduced ferredoxin + H+ + Oxygen <=> Phoenicoxanthin + 2 Oxidized ferredoxin + H2O (R07568, EC 1.14.15.24). Catalysed by beta-carotene 3-hydroxylase: 133889152, 133911471, 133917040, 133924824.
* Phoenicoxanthin => Astaxanthin. Phoenicoxanthin + 2 Reduced ferredoxin + H+ + Oxygen <=> Astaxanthin + 2 Oxidized ferredoxin + H2O (R07572, EC 1.14.15.24). Catalysed by beta-carotene 3-hydroxylase: 133889152, 133911471, 133917040, 133924824.
* Prephytoene diphosphate => 15-cis-Phytoene. Prephytoene diphosphate <=> all-trans-Phytoene + Diphosphate (R07270, EC 2.5.1.32). Catalysed by 15-cis-phytoene synthase: 133897354, 133901368, 133904797, 133906496, 133927448, 133931194.
* 15-cis-Phytoene => all-trans-Phytofluene. all-trans-Phytoene + Acceptor <=> all-trans-Phytofluene + Reduced acceptor (R04786, EC 1.3.5.5). Catalysed by 15-cis-phytoene desaturase: 133911752, 133916790.
* all-trans-Neurosporene <=> beta-Zeacarotene (R04801, EC 5.5.1.19). Catalysed by lycopene beta-cyclase: 133918538, 133922502.
* beta-Zeacarotene <=> 7,8-Dihydro-beta-carotene (R07856, EC 5.5.1.19). Catalysed by lycopene beta-cyclase: 133918538, 133922502.
* Abscisate => 8'-Hydroxyabscisate. Abscisate + [Reduced NADPH---hemoprotein reductase] + Oxygen <=> 8'-Hydroxyabscisate + [Oxidized NADPH---hemoprotein reductase] + H2O (R07202, EC 1.14.14.137). Catalysed by (+)-abscisic acid 8'-hydroxylase: 133896344, 133897752, 133898330, 133902421, 133919608, 133921433.
* delta-Carotene <=> epsilon-Carotene (R07840, EC 5.5.1.18). Catalysed by lycopene epsilon-cyclase: 133905402.
* alpha-Carotene => alpha-Cryptoxanthin. alpha-Carotene + [Reduced NADPH---hemoprotein reductase] + Oxygen <=> alpha-Cryptoxanthin + [Oxidized NADPH---hemoprotein reductase] + H2O (R07850, EC 1.14.14.158). Catalysed by carotenoid epsilon hydroxylase: 133903387.
* alpha-Cryptoxanthin => Lutein. alpha-Cryptoxanthin + 2 Reduced ferredoxin + H+ + Oxygen <=> Lutein + 2 Oxidized ferredoxin + H2O (R07851, EC 1.14.15.24). Catalysed by beta-carotene 3-hydroxylase: 133889152, 133911471, 133917040, 133924824.
* beta-Carotene <=> 9-cis-beta-Carotene (R10282, EC 5.2.1.14). Catalysed by beta-carotene isomerase: 133886218, 133900705.
* 9-cis-beta-Carotene => 9-cis-10'-Apo-beta-carotenal. 9-cis-beta-Carotene + Oxygen <=> 9-cis-10'-Apo-beta-carotenal + beta-Ionone (R10557, EC 1.13.11.68). Catalysed by 9-cis-beta-carotene 9',10'-cleaving dioxygenase: 133888301, 133924709.
* 9-cis-10'-Apo-beta-carotenal => Carlactone. 9-cis-10'-Apo-beta-carotenal + 2 Oxygen <=> Carlactone + (2E,4E,6E)-7-Hydroxy-4-methylhepta-2,4,6-trienal (R10558, EC 1.13.11.69). Catalysed by carlactone synthase / all-trans-10'-apo-beta-carotenal 13,14-cleaving dioxygenase: 133889621, 133910082.
* Echinenone => 3'-Hydroxyechinenone. Echinenone + 2 Reduced ferredoxin + H+ + Oxygen <=> 3'-Hydroxyechinenone + 2 Oxidized ferredoxin + H2O (R07561, EC 1.14.15.24). Catalysed by beta-carotene 3-hydroxylase: 133889152, 133911471, 133917040, 133924824.
* 3'-Hydroxyechinenone => Adonixanthin. 3'-Hydroxyechinenone + 2 Reduced ferredoxin + H+ + Oxygen <=> Adonixanthin + 2 Oxidized ferredoxin + H2O (R07569, EC 1.14.15.24). Catalysed by beta-carotene 3-hydroxylase: 133889152, 133911471, 133917040, 133924824.
* Echinenone => 3-Hydroxyechinenone. Echinenone + 2 Reduced ferredoxin + H+ + Oxygen <=> 3-Hydroxyechinenone + 2 Oxidized ferredoxin + H2O (R07562, EC 1.14.15.24). Catalysed by beta-carotene 3-hydroxylase: 133889152, 133911471, 133917040, 133924824.
* 3-Hydroxyechinenone => Adonixanthin. 3-Hydroxyechinenone + 2 Reduced ferredoxin + H+ + Oxygen <=> Adonixanthin + 2 Oxidized ferredoxin + H2O (R07570, EC 1.14.15.24). Catalysed by beta-carotene 3-hydroxylase: 133889152, 133911471, 133917040, 133924824.
* 5-Deoxystrigol <=> Sorgomol (R13559). Catalysed by sorgomol synthase: 133893036.

This pathway is Carotenoid biosynthesis - Phragmites australis (common reed).
KEGG pathway paua00906
Class: Metabolism > Metabolism of terpenoids and polyketides

Modules complete in this genome:
* Abscisic acid biosynthesis, plants, 9'-cis-neoxanthin/9-cis-violaxanthin => abscisic acid (M00372)
* Lycopene biosynthesis, geranylgeranyl-PP => lycopene (M00097)
* Lutein biosynthesis, plants, lycopene => lutein (M01040)
* Xanthophyll cycle (M01046)
* Zeaxanthin biosynthesis, lycopene => beta-carotene => zeaxanthin (M01045)
